Pathway: Acarbose and validamycin biosynthesis - Diaphorobacter nitroreducens
KEGG pathway dpy00525
Organism: Diaphorobacter nitroreducens (Prokaryotes > Bacteria > Betaproteobacteria > Diaphorobacter)
The steps and any description are KEGG's general ones. This genome's genes are matched to them by orthology.
Class: Metabolism > Biosynthesis of other secondary metabolites

## Reactions
* D-Glucose 1-phosphate => dTDP-glucose. dTTP + D-Glucose 1-phosphate <=> Diphosphate + dTDP-glucose (R02328, EC 2.7.7.24). Catalysed by glucose-1-phosphate thymidylyltransferase: BA022_12145.
* dTDP-glucose => dTDP-4-oxo-6-deoxy-D-glucose. dTDP-glucose <=> dTDP-4-oxo-6-deoxy-D-glucose + H2O (R06513, EC 4.2.1.46). Catalysed by dTDP-glucose 4,6-dehydratase: BA022_12155.

## Compounds on the reference map, across all species
D-Glucose 1-phosphate; dTDP-glucose; dTDP-4-amino-4,6-dideoxy-D-glucose; Acarbose; dTDP-4-oxo-6-deoxy-D-glucose; Validamycin A; 2-epi-5-epi-Valiolone; 2-epi-5-epi-Valiolone 7-phosphate; 5-epi-Valiolone 7-phosphate; 5-epi-Valiolone; 2-Keto-5-epi-valiolone; Valienone; Valienone 7-phosphate; Salbostatin; Cetoniacytone A; Validoxylamine A; alpha-D-Sedoheptulopyranose 7-phosphate; Acarbose 7IV-phosphate; 5-epi-Valiolol 7-phosphate; 1-epi-Valienol 7-phosphate; 1,7-Diphospho-1-epi-valienol; NDP-1-epi-valienol 7-phosphate; dTDP-acarviose-7-phosphate; 1-epi-Valienol 1-phosphate; NDP-1-epi-valienol; Salbostatin 6'-phosphate; Validamine 7-phosphate; Validone 7-phosphate; Validoxylamine A 7'-phosphate; 2-Amino-5-epi-valiolone; 2-Aminovalienone; Cetoniacytone B; Validamycin B; Valienol 1-phosphate; GDP-valienol; Valienol 7-phosphate

## Related pathways
* Pentose phosphate pathway; Amino sugar and nucleotide sugar metabolism
